Glyoxylate and dicarboxylate metabolism in Brettanomyces bruxellensis
Subsystem of Dekkera_bruxellensis (Yeast-Species-GEMs, models), a genome-scale metabolic model of Brettanomyces bruxellensis. It holds 23 reactions and 21 genes.

1. acetyl-CoA C-acetyltransferase (r_0103), EC 2.3.1.9
   2 acetyl-CoA <-> acetoacetyl-CoA + CoA  (cytoplasm)
   Genes: A0A3F2Y8B3_DEKBR

2. citrate to cis-aconitate(3-), cytoplasmic (r_0303), EC 4.2.1.3
   citrate <-> cis-aconitate + H2O  (cytoplasm)
   Genes: A0A3F2Y5B3_DEKBR or A0A3F2XZP1_DEKBR

3. cis-aconitate(3-) to isocitrate (r_2305), EC 4.2.1.3
   cis-aconitate + H2O <-> isocitrate  (cytoplasm)
   Genes: A0A3F2Y5B3_DEKBR or A0A3F2XZP1_DEKBR

4. isocitrate lyase (r_0662), EC 4.1.3.1, 4.1.3.30
   isocitrate -> glyoxylate + succinate  (cytoplasm)
   Genes: A0A3F2Y876_DEKBR

5. alanine glyoxylate aminotransferase (r_0156), EC 2.6.1.44
   glyoxylate + L-alanine -> L-glycine + pyruvate  (cytoplasm)
   Genes: A0A3F2Y1U9_DEKBR

6. glycine hydroxymethyltransferase (r_0502), EC 2.1.2.1
   L-serine + THF <-> 5,10-methylenetetrahydrofolate + H2O + L-glycine  (cytoplasm)
   Genes: Dekkera_bruxellensis@Seq_3088 or A0A3F2Y108_DEKBR

7. malate synthase (r_0716), EC 2.3.3.9
   acetyl-CoA + glyoxylate + H2O -> (S)-malate + CoA + H+  (cytoplasm)
   Genes: A0A3F2Y4H1_DEKBR

8. glutamine synthetase (r_0476), EC 6.3.1.2
   ammonium + ATP + L-glutamate -> ADP + H+ + L-glutamine + phosphate  (cytoplasm)
   Genes: A0A3F2Y5F6_DEKBR

9. glycine hydroxymethyltransferase (r_0503), EC 2.1.2.1
   L-serine + THF <-> 5,10-methylenetetrahydrofolate + H2O + L-glycine  (mitochondrion)
   Genes: Dekkera_bruxellensis@Seq_3088 or A0A3F2Y108_DEKBR

10. malate dehydrogenase (r_0713), EC 1.1.1.37
   (S)-malate + NAD <-> H+ + NADH + oxaloacetate  (mitochondrion)
   Genes: A0A3F2Y972_DEKBR

11. citrate synthase (r_0300), EC 2.3.3.1
   acetyl-CoA + H2O + oxaloacetate -> citrate + CoA + H+  (mitochondrion)
   Genes: A0A3F2Y8C1_DEKBR

12. citrate to cis-aconitate(3-) (r_0302), EC 4.2.1.3
   citrate <-> cis-aconitate + H2O  (mitochondrion)
   Genes: A0A3F2Y5B3_DEKBR or A0A3F2XZP1_DEKBR

13. cis-aconitate(3-) to isocitrate (r_0280), EC 4.2.1.3
   cis-aconitate + H2O <-> isocitrate  (mitochondrion)
   Genes: A0A3F2Y5B3_DEKBR or A0A3F2XZP1_DEKBR

14. malate synthase (r_0717), EC 2.3.3.9
   acetyl-CoA + glyoxylate + H2O -> (S)-malate + CoA + H+  (peroxisome)
   Genes: A0A3F2Y4H1_DEKBR

15. malate dehydrogenase, peroxisomal (r_0715), EC 1.1.1.37
   (S)-malate + NAD <-> H+ + NADH + oxaloacetate  (peroxisome)
   Genes: A0A3F2XXK8_DEKBR

16. citrate synthase, peroxisomal (r_0301), EC 2.3.3.16
   acetyl-CoA + H2O + oxaloacetate -> citrate + CoA + H+  (peroxisome)
   Genes: A0A3F2Y8C1_DEKBR

17. N-formyl-L-kynurenine amidohydrolase (r_0762), EC 3.5.1.9
   H2O + N-formyl-L-kynurenine -> formate + H+ + L-kynurenine  (cytoplasm)
   Genes: A0A3F2Y3S8_DEKBR

18. formate dehydrogenase (r_0445), EC 1.2.1.2
   formate + NAD -> CO2 + NADH  (cytoplasm)
   Genes: Dekkera_bruxellensis@Seq_1492

19. pyruvate dehydrogenase (r_0961), EC 1.2.4.1, 1.8.1.4, 2.3.1.12
   CoA + NAD + pyruvate -> acetyl-CoA + CO2 + NADH  (mitochondrion)
   Genes: A0A3F2Y5M0_DEKBR and A0A3F2YAC7_DEKBR and A0A3F2Y993_DEKBR and A0A3F2XY33_DEKBR and A0A3F2Y1T9_DEKBR

20. acetyl-CoA C-acetyltransferase (r_0104), EC 2.3.1.9
   2 acetyl-CoA <-> acetoacetyl-CoA + CoA  (mitochondrion)
   Genes: A0A3F2Y8B3_DEKBR

21. glycine-cleavage complex (lipoamide) (r_0505), EC 1.2.4.2, 1.4.4.2, 1.8.1.4, 2.1.2.10, 2.3.1.61
   dihydrolipoamide + NAD -> H+ + lipoamide + NADH  (mitochondrion)
   Genes: A0A3F2XZK2_DEKBR and A0A3F2Y993_DEKBR and A0A3F2Y5R0_DEKBR

22. oxoglutarate dehydrogenase (lipoamide) (r_0832), EC 1.2.4.2, 1.8.1.4, 2.3.1.61
   2-oxoglutarate + H+ + lipoamide -> CO2 + S(8)-succinyldihydrolipoamide  (mitochondrion)
   Genes: A0A3F2XZK2_DEKBR and A0A3F2Y993_DEKBR and A0A3F2Y5R0_DEKBR

23. oxoglutarate dehydrogenase (dihydrolipoamide S-succinyltransferase) (r_0831), EC 1.2.4.2, 1.8.1.4, 2.3.1.61
   CoA + S(8)-succinyldihydrolipoamide -> dihydrolipoamide + succinyl-CoA  (mitochondrion)
   Genes: A0A3F2XZK2_DEKBR and A0A3F2Y993_DEKBR and A0A3F2Y5R0_DEKBR